Protein lipoylation via endogenous pathway in Ichthyenterobacterium magnum

Class: Protein modification. Proteins placed by automatic annotation (unreviewed entries).

Sub-pathway: protein N(6)-(lipoyl)lysine from octanoyl-[acyl-carrier-protein]
Step 1 of 2: lipoyl(octanoyl) transferase (EC 2.3.1.181). Genes: lipB (BXY80_2448, A0A420DFW5)
  octanoyl-[ACP] + L-lysyl-[protein] = N(6)-octanoyl-L-lysyl-[protein] + holo-[ACP] + H(+) [RHEA:17665]
Step 2 of 2: lipoyl synthase (EC 2.8.1.8). Genes: lipA (BXY80_0355, A0A420DVN6)
  [[Fe-S] cluster scaffold protein carrying a second [4Fe-4S](2+) cluster] + N(6)-octanoyl-L-lysyl-[protein] + 2 oxidized [2Fe-2S]-[ferredoxin] + 2 S-adenosyl-L-methionine + 4 H(+) = [[Fe-S] cluster scaffold protein] + N(6)-[(R)-dihydrolipoyl]-L-lysyl-[protein] + 4 Fe(3+) + 2 hydrogen sulfide + 2 5'-deoxyadenosine + 2 L-methionine + 2 reduced [2Fe-2S]-[ferredoxin] [RHEA:16585]
